Tryptophan metabolism - Entomospira culicis
KEGG pathway ecul00380
Organism: Entomospira culicis (Prokaryotes > Bacteria > Spirochaetota > Entomospira)
Genes are placed on KEGG's reference pathway by orthology. The organism may not use every step.
Only part of this genome's gene assignments is listed here.
Class: Metabolism > Amino acid metabolism

[Reactions]
- 3-Hydroxy-L-kynurenine => 3-Hydroxyanthranilate. 3-Hydroxy-L-kynurenine + H2O <=> 3-Hydroxyanthranilate + L-Alanine (R02668, EC 3.7.1.3). Catalysed by kynureninase: kynU (PVA46_01950).
- L-Formylkynurenine => Formylanthranilate. L-Formylkynurenine + H2O <=> Formylanthranilate + L-Alanine (R03936, EC 3.7.1.3). Catalysed by kynureninase: kynU.
- L-Kynurenine => Anthranilate. L-Kynurenine + H2O <=> Anthranilate + L-Alanine (R00987, EC 3.7.1.3). Catalysed by kynureninase: kynU.
- Acetoacetyl-CoA => Acetyl-CoA. 2 Acetyl-CoA <=> CoA + Acetoacetyl-CoA (R00238, EC 2.3.1.9). Catalysed by acetyl-CoA C-acetyltransferase: PVA46_04165.
